Steroid hormone biosynthesis - Protobothrops mucrosquamatus (Taiwan habu)
KEGG pathway pmur00140
Organism: Protobothrops mucrosquamatus (Taiwan habu) (Eukaryotes > Animals > Reptiles > Squamata)
Projected from a reference pathway through KEGG orthologs, so not all of it need apply to this organism.
Class: Metabolism > Lipid metabolism

Steroid hormones derived from cholesterol are a class of biologically active compounds in vertebrates. The cholesterol side-chain cleavage enzyme CYP11A1 catalyzes conversion of cholesterol, a C27 compound, to the first C21 steroid, pregnenolone, which is converted by a bifunctional enzyme complex to the gestagen hormone, progesterone. Pregnenolone and progesterone are the starting materials for the three groups of steroids: C21 steroids of glucocorticoids and mineralocorticoids, C19 steroids of androgens, and C18 steroids of estrogens. (i) Progesterone is converted by hydroxylations at carbons 21 and 11 to corticosterone, which is further modified by hydroxylation and oxydoreduction at carbon 18 to yield aldosterone, a mineralcorticoid. Cortisol, the main glucocorticoid, is formed from 17alpha-hydroxyprogesterone with 11-deoxycortisol as an intermediate. (ii) Male hormone testosterone is formed from pregnenolone by two pathways, delta5 pathway via dehydroepiandrosterone and delta4 pathway via androstenedione. The enzyme CYP17A1 is responsible for the 17,20 lyase and 17alpha-hydroxylase activities in respective pathways. (iii) Female hormones estrone and estradiol are formed from testosterone and 4-androstene-3,17-dione by oxidative removal of the C19 methyl group and subsequent aromatization of ring A. In addition to these three groups, recent studies show that there is another group, termed neurosteroids, synthesized in the brain rather than the peripheral endocrine gland.

C19-Steroid hormone biosynthesis (androgen backdoor pathway), pregnenolone => androsterone => dihydrotestosterone (module M00977, complete in this genome)
(1) Pregnenolone => 17alpha-Hydroxypregnenolone. Pregnenolone + [Reduced NADPH---hemoprotein reductase] + Oxygen <=> 17alpha-Hydroxypregnenolone + [Oxidized NADPH---hemoprotein reductase] + H2O (R03783, EC 1.14.14.19). Catalysed by steroid 17alpha-monooxygenase / 17alpha-hydroxyprogesterone deacetylase: 107290855.
(2) 17alpha-Hydroxypregnenolone <=> 17alpha-Hydroxyprogesterone. 17alpha-Hydroxypregnenolone + NAD+ <=> 17alpha-Hydroxyprogesterone + NADH + H+ (R03327, EC 1.1.1.145, 5.3.3.1). Catalysed by 3beta-hydroxy-Delta5-steroid dehydrogenase / steroid Delta-isomerase: 107285816.
(3) 17alpha-Hydroxyprogesterone => 5alpha-Pregnan-17alpha-ol-3,20-dione. 5alpha-Pregnan-17alpha-ol-3,20-dione + NADP+ <=> 17alpha-Hydroxyprogesterone + NADPH + H+ (R13215, EC 1.3.1.22). Catalysed by 3-oxo-5-alpha-steroid 4-dehydrogenase 1: SRD5A1 (107289989).
(4) 5alpha-Pregnan-17alpha-ol-3,20-dione => 5alpha-Pregnane-3alpha,17alpha-diol-20-one. 5alpha-Pregnan-17alpha-ol-3,20-dione + NADH + H+ <=> 5alpha-Pregnane-3alpha,17alpha-diol-20-one + NAD+ (R13216, EC 1.1.1.239). Catalysed by 17beta-estradiol 17-dehydrogenase / all-trans-retinol dehydrogenase (NAD+) / 3alpha(17beta)-hydroxysteroid dehydrogenase (NAD+): 107293735.
(5) 5alpha-Pregnane-3alpha,17alpha-diol-20-one => Androsterone. 5alpha-Pregnane-3alpha,17alpha-diol-20-one + [Reduced NADPH---hemoprotein reductase] + Oxygen <=> Androsterone + Acetate + [Oxidized NADPH---hemoprotein reductase] + H2O (R13218, EC 1.14.14.32). Catalysed by steroid 17alpha-monooxygenase / 17alpha-hydroxyprogesterone deacetylase: 107290855.
(6) Androsterone => Androstan-3alpha,17beta-diol. Androstan-3alpha,17beta-diol + NAD+ <=> Androsterone + NADH + H+ (R13039, EC 1.1.1.-). Catalysed by hydroxysteroid 17beta dehydrogenase 11: 107290434. Alternatively: Androsterone + NADPH + H+ <=> Androstan-3alpha,17beta-diol + NADP+ (R13219, EC 1.1.1.64). Catalysed by testosterone 17beta-dehydrogenase (NADP+): HSD17B3 (107299705).
(7) Androstan-3alpha,17beta-diol <=> Dihydrotestosterone. Androstan-3alpha,17beta-diol + NAD+ <=> Dihydrotestosterone + NADH + H+ (R04330, EC 1.1.1.239, 1.1.1.-). Catalysed by 17beta-estradiol 17-dehydrogenase / all-trans-retinol dehydrogenase (NAD+) / 3alpha(17beta)-hydroxysteroid dehydrogenase (NAD+): 107293735; 11-cis-retinol dehydrogenase / 3alpha-hydroxysteroid dehydrogenase: RDH5 (107294926); retinol dehydrogenase / 3alpha-hydroxysteroid dehydrogenase: DHRS9 (107292783).

Steroid hormone biosynthesis, cholesterol => pregnenolone => progesterone (module M00107, complete in this genome)
(1) Cholesterol => 20alpha-Hydroxycholesterol. Cholesterol + Oxygen + 2 H+ + 2 Reduced adrenal ferredoxin <=> 20alpha-Hydroxycholesterol + H2O + 2 Oxidized adrenal ferredoxin (R01454, EC 1.14.15.6). Catalysed by cholesterol monooxygenase (side-chain-cleaving): 107291917.
(2) 20alpha-Hydroxycholesterol => 20alpha,22beta-Dihydroxycholesterol. 20alpha-Hydroxycholesterol + Oxygen + 2 Reduced adrenal ferredoxin + 2 H+ <=> 20alpha,22beta-Dihydroxycholesterol + H2O + 2 Oxidized adrenal ferredoxin (R04854, EC 1.14.15.6). Catalysed by cholesterol monooxygenase (side-chain-cleaving): 107291917.
(3) From the substrate of step 1: Cholesterol => 22(R)-Hydroxycholesterol. Cholesterol + Oxygen + 2 Reduced adrenal ferredoxin + 2 H+ <=> 22(R)-Hydroxycholesterol + H2O + 2 Oxidized adrenal ferredoxin (R02723, EC 1.14.15.6). Catalysed by cholesterol monooxygenase (side-chain-cleaving): 107291917.
(4) 22(R)-Hydroxycholesterol => 20alpha,22beta-Dihydroxycholesterol. 22(R)-Hydroxycholesterol + Oxygen + 2 Reduced adrenal ferredoxin + 2 H+ <=> 20alpha,22beta-Dihydroxycholesterol + H2O + 2 Oxidized adrenal ferredoxin (R04855, EC 1.14.15.6). Catalysed by cholesterol monooxygenase (side-chain-cleaving): 107291917.
(5) 20alpha,22beta-Dihydroxycholesterol => Pregnenolone. 20alpha,22beta-Dihydroxycholesterol + Oxygen + 2 Reduced adrenal ferredoxin + 2 H+ <=> 4-Methylpentanal + Pregnenolone + 2 H2O + 2 Oxidized adrenal ferredoxin (R03933, EC 1.14.15.6). Catalysed by cholesterol monooxygenase (side-chain-cleaving): 107291917.
(6) Pregnenolone <=> Progesterone. Pregnenolone + NAD+ <=> Progesterone + NADH + H+ (R02216, EC 1.1.1.145, 5.3.3.1). Catalysed by 3beta-hydroxy-Delta5-steroid dehydrogenase / steroid Delta-isomerase: 107285816.

C19/C18-Steroid hormone biosynthesis, pregnenolone => androstenedione => estrone (module M00110, complete in this genome)
(1) Pregnenolone => 17alpha-Hydroxypregnenolone. Reaction R03783 (107290855), as in step 1 of module M00977.
(2) 17alpha-Hydroxypregnenolone => Dehydroepiandrosterone. 17alpha-Hydroxypregnenolone + [Reduced NADPH---hemoprotein reductase] + Oxygen <=> Dehydroepiandrosterone + Acetate + [Oxidized NADPH---hemoprotein reductase] + H2O (R08517, EC 1.14.14.32). Catalysed by steroid 17alpha-monooxygenase / 17alpha-hydroxyprogesterone deacetylase: 107290855.
(3) Dehydroepiandrosterone => Androstenedione. Dehydroepiandrosterone + NAD+ <=> Androstenedione + NADH + H+ (R01837, EC 1.1.1.145, 5.3.3.1). Catalysed by 3beta-hydroxy-Delta5-steroid dehydrogenase / steroid Delta-isomerase: 107285816.
(4) Androstenedione => 19-Hydroxyandrost-4-ene-3,17-dione. Androstenedione + [Reduced NADPH---hemoprotein reductase] + Oxygen <=> 19-Hydroxyandrost-4-ene-3,17-dione + [Oxidized NADPH---hemoprotein reductase] + H2O (R01840, EC 1.14.14.14). Catalysed by aromatase: 107300116.
(5) 19-Hydroxyandrost-4-ene-3,17-dione => 19-Oxoandrost-4-ene-3,17-dione. 19-Hydroxyandrost-4-ene-3,17-dione + [Reduced NADPH---hemoprotein reductase] + Oxygen <=> 19-Oxoandrost-4-ene-3,17-dione + [Oxidized NADPH---hemoprotein reductase] + 2 H2O (R04759, EC 1.14.14.14). Catalysed by aromatase: 107300116.
(6) 19-Oxoandrost-4-ene-3,17-dione => Estrone. 19-Oxoandrost-4-ene-3,17-dione + Oxygen + [Reduced NADPH---hemoprotein reductase] <=> Estrone + Formate + [Oxidized NADPH---hemoprotein reductase] + H2O (R02351, EC 1.14.14.14). Catalysed by aromatase: 107300116.

C19-Steroid hormone biosynthesis, pregnenolone => testosterone => dihydrotestosterone (module M00976, complete in this genome)
(1) Pregnenolone => 17alpha-Hydroxypregnenolone. Reaction R03783 (107290855), as in step 1 of module M00977.
(2) 17alpha-Hydroxypregnenolone => Dehydroepiandrosterone. Reaction R08517 (107290855), as in step 2 of module M00110.
(3) Dehydroepiandrosterone => Androstenedione. Reaction R01837 (107285816), as in step 3 of module M00110.
(4) Androstenedione <=> Testosterone. Testosterone + NAD+ <=> Androstenedione + NADH + H+ (R01836, EC 1.1.1.239). Catalysed by 17beta-estradiol 17-dehydrogenase / 3alpha(17beta)-hydroxysteroid dehydrogenase (NAD+): HSD17B2 (107287717); 17beta-estradiol 17-dehydrogenase / all-trans-retinol dehydrogenase (NAD+) / 3alpha(17beta)-hydroxysteroid dehydrogenase (NAD+): 107293735; 17beta-estradiol 17-dehydrogenase / 3alpha(17beta)-hydroxysteroid dehydrogenase (NAD+) / 3-oxoacyl-[acyl-carrier protein] reductase alpha subunit: HSD17B8 (107298989). Alternatively: Testosterone + NADP+ <=> Androstenedione + NADPH + H+ (R01838, EC 1.1.1.64). Catalysed by testosterone 17beta-dehydrogenase (NADP+): HSD17B3.
(5) Testosterone => Dihydrotestosterone. Dihydrotestosterone + NADP+ <=> Testosterone + NADPH + H+ (R02497, EC 1.3.1.22). Catalysed by 3-oxo-5-alpha-steroid 4-dehydrogenase 1: SRD5A1; 3-oxo-5-alpha-steroid 4-dehydrogenase 2: SRD5A2 (107302483); 3-oxo-5-alpha-steroid 4-dehydrogenase 3 / polyprenol reductase: SRD5A3 (107292123).

C21-Steroid hormone biosynthesis, progesterone => cortisol/cortisone (module M00109, complete in this genome)
(1) Progesterone => 17alpha-Hydroxyprogesterone. Progesterone + [Reduced NADPH---hemoprotein reductase] + Oxygen <=> 17alpha-Hydroxyprogesterone + [Oxidized NADPH---hemoprotein reductase] + H2O (R02211, EC 1.14.14.19). Catalysed by steroid 17alpha-monooxygenase / 17alpha-hydroxyprogesterone deacetylase: 107290855.
(2) 17alpha-Hydroxyprogesterone => 11-Deoxycortisol. 17alpha-Hydroxyprogesterone + [Reduced NADPH---hemoprotein reductase] + Oxygen <=> 11-Deoxycortisol + [Oxidized NADPH---hemoprotein reductase] + H2O (R03326, EC 1.14.14.16). Catalysed by steroid 21-monooxygenase: 107293207.
(3) 11-Deoxycortisol => Cortisol. 11-Deoxycortisol + 2 Reduced ferredoxin + Oxygen + 2 H+ <=> Cortisol + 2 Oxidized ferredoxin + H2O (R02843, EC 1.14.15.4). Catalysed by steroid 11beta-monooxygenase: 107300041.
(4) Cortisol => Cortisone. Cortisol + NAD+ <=> Cortisone + NADH + H+ (R02834, EC 1.1.1.-). Catalysed by corticosteroid 11-beta-dehydrogenase isozyme 2: HSD11B2 (107284155). Alternatively: Cortisol + NADP+ <=> Cortisone + NADPH + H+ (R02836, EC 1.1.1.146). Catalysed by corticosteroid 11-beta-dehydrogenase isozyme 1: HSD11B1 (107292272), 107301624.

C21-Steroid hormone biosynthesis, progesterone => corticosterone/aldosterone (module M00108, partly present)
(1) Progesterone => 11-Deoxycorticosterone. Progesterone + [Reduced NADPH---hemoprotein reductase] + Oxygen <=> 11-Deoxycorticosterone + [Oxidized NADPH---hemoprotein reductase] + H2O (R02213, EC 1.14.14.16). Catalysed by steroid 21-monooxygenase: 107293207.
(2) 11-Deoxycorticosterone => Corticosterone. 11-Deoxycorticosterone + 2 Reduced ferredoxin + Oxygen + 2 H+ <=> Corticosterone + 2 Oxidized ferredoxin + H2O (R03851, EC 1.14.15.4). Catalysed by steroid 11beta-monooxygenase: 107300041.
(3) Corticosterone => 18-Hydroxycorticosterone. Reaction R03262. No gene is listed for this step.
(4) 18-Hydroxycorticosterone => Aldosterone. Reaction R03263. No gene is listed for this step.

Further reactions
Pregnenolone => 21-Hydroxypregnenolone. Pregnenolone + [Reduced NADPH---hemoprotein reductase] + Oxygen <=> 21-Hydroxypregnenolone + [Oxidized NADPH---hemoprotein reductase] + H2O (R03784, EC 1.14.14.16). Catalysed by steroid 21-monooxygenase: 107293207.
21-Hydroxypregnenolone => 11-Deoxycorticosterone. 21-Hydroxypregnenolone + NAD+ <=> 11-Deoxycorticosterone + NADH + H+ (R04163, EC 1.1.1.145, 5.3.3.1). Catalysed by 3beta-hydroxy-Delta5-steroid dehydrogenase / steroid Delta-isomerase: 107285816.
11-Deoxycorticosterone => 5alpha-Dihydrodeoxycorticosterone. 11-Deoxycorticosterone + NADPH + H+ <=> 5alpha-Dihydrodeoxycorticosterone + NADP+ (R08954, EC 1.3.1.22). Catalysed by 3-oxo-5-alpha-steroid 4-dehydrogenase 1: SRD5A1; 3-oxo-5-alpha-steroid 4-dehydrogenase 2: SRD5A2; 3-oxo-5-alpha-steroid 4-dehydrogenase 3 / polyprenol reductase: SRD5A3.
Pregnenolone => 7alpha-Hydroxypregnenolone. Pregnenolone + NADPH + H+ + Oxygen <=> 7alpha-Hydroxypregnenolone + NADP+ + H2O (R08943, EC 1.14.14.29). Catalysed by 25/26-hydroxycholesterol 7alpha-hydroxylase: 107288949.
Pregnenolone => 3beta-Hydroxypregn-5-en-20-one sulfate. Pregnenolone + 3'-Phosphoadenylyl sulfate <=> 3beta-Hydroxypregn-5-en-20-one sulfate + Adenosine 3',5'-bisphosphate (R08978, EC 2.8.2.2). Catalysed by alcohol sulfotransferase: 107283076, SULT2B1 (107283091).
17alpha-Hydroxypregnenolone => 17alpha,21-Dihydroxypregnenolone. 17alpha-Hydroxypregnenolone + [Reduced NADPH---hemoprotein reductase] + Oxygen <=> 17alpha,21-Dihydroxypregnenolone + [Oxidized NADPH---hemoprotein reductase] + H2O (R04675, EC 1.14.14.16). Catalysed by steroid 21-monooxygenase: 107293207.
17alpha,21-Dihydroxypregnenolone => 11-Deoxycortisol. 11-Deoxycortisol + H+ + NADH <=> 17alpha,21-Dihydroxypregnenolone + NAD+ (R04849, EC 1.1.1.145, 5.3.3.1). Catalysed by 3beta-hydroxy-Delta5-steroid dehydrogenase / steroid Delta-isomerase: 107285816.
17alpha,21-Dihydroxypregnenolone => 11beta,17alpha,21-Trihydroxypregnenolone. 17alpha,21-Dihydroxypregnenolone + 2 Reduced ferredoxin + Oxygen + 2 H+ <=> 11beta,17alpha,21-Trihydroxypregnenolone + 2 Oxidized ferredoxin + H2O (R04850, EC 1.14.15.4). Catalysed by steroid 11beta-monooxygenase: 107300041.
11beta,17alpha,21-Trihydroxypregnenolone => Cortisol. Cortisol + H+ + NADH <=> 11beta,17alpha,21-Trihydroxypregnenolone + NAD+ (R02840, EC 1.1.1.145, 5.3.3.1). Catalysed by 3beta-hydroxy-Delta5-steroid dehydrogenase / steroid Delta-isomerase: 107285816.
Cortisol => Dihydrocortisol. Dihydrocortisol + NADP+ <=> Cortisol + NADPH + H+ (R02841, EC 1.3.1.3). Catalysed by 3-oxo-5-beta-steroid 4-dehydrogenase: AKR1D1 (107291327).
11beta-Hydroxyandrost-4-ene-3,17-dione => Adrenosterone. 11beta-Hydroxyandrost-4-ene-3,17-dione + NADP+ <=> Adrenosterone + NADPH + H+ (R04758, EC 1.1.1.146). Catalysed by corticosteroid 11-beta-dehydrogenase isozyme 1: HSD11B1, 107301624.
11beta-Hydroxyandrost-4-ene-3,17-dione => 11beta,17beta-Dihydroxy-4-androsten-3-one. 11beta,17beta-Dihydroxy-4-androsten-3-one + NAD+ <=> 11beta-Hydroxyandrost-4-ene-3,17-dione + NADH + H+ (R08945, EC 1.1.1.62). Catalysed by 17beta-estradiol 17-dehydrogenase / very-long-chain 3-oxoacyl-CoA reductase: HSD17B12 (107289668); 17beta-estradiol 17-dehydrogenase / 3alpha(17beta)-hydroxysteroid dehydrogenase (NAD+): HSD17B2; 17beta-estradiol 17-dehydrogenase / all-trans-retinol dehydrogenase (NAD+) / 3alpha(17beta)-hydroxysteroid dehydrogenase (NAD+): 107293735; 17beta-estradiol 17-dehydrogenase / 3alpha(17beta)-hydroxysteroid dehydrogenase (NAD+) / 3-oxoacyl-[acyl-carrier protein] reductase alpha subunit: HSD17B8; 17beta-estradiol 17-dehydrogenase / 3beta-hydroxysteroid 3-dehydrogenase: HSD17B7 (107302880).
11beta-Hydroxyandrost-4-ene-3,17-dione => 11beta,17beta-Dihydroxy-4-androsten-3-one. 11beta,17beta-Dihydroxy-4-androsten-3-one + NADP+ <=> 11beta-Hydroxyandrost-4-ene-3,17-dione + NADPH + H+ (R08980, EC 1.1.1.62). Catalysed by 17beta-estradiol 17-dehydrogenase / very-long-chain 3-oxoacyl-CoA reductase: HSD17B12; 17beta-estradiol 17-dehydrogenase / 3alpha(17beta)-hydroxysteroid dehydrogenase (NAD+): HSD17B2; 17beta-estradiol 17-dehydrogenase / all-trans-retinol dehydrogenase (NAD+) / 3alpha(17beta)-hydroxysteroid dehydrogenase (NAD+): 107293735; 17beta-estradiol 17-dehydrogenase / 3alpha(17beta)-hydroxysteroid dehydrogenase (NAD+) / 3-oxoacyl-[acyl-carrier protein] reductase alpha subunit: HSD17B8; 17beta-estradiol 17-dehydrogenase / 3beta-hydroxysteroid 3-dehydrogenase: HSD17B7.
17alpha-Hydroxyprogesterone => 21-Deoxycortisol. 17alpha-Hydroxyprogesterone + 2 Reduced ferredoxin + Oxygen + 2 H+ <=> 21-Deoxycortisol + 2 Oxidized ferredoxin + H2O (R03329, EC 1.14.15.4). Catalysed by steroid 11beta-monooxygenase: 107300041.
21-Deoxycortisol => Cortisol. 21-Deoxycortisol + [Reduced NADPH---hemoprotein reductase] + Oxygen <=> Cortisol + [Oxidized NADPH---hemoprotein reductase] + H2O (R02838, EC 1.14.14.16). Catalysed by steroid 21-monooxygenase: 107293207.
21-Deoxycortisol => 11beta-Hydroxyandrost-4-ene-3,17-dione. 21-Deoxycortisol + [Reduced NADPH---hemoprotein reductase] + Oxygen <=> 11beta-Hydroxyandrost-4-ene-3,17-dione + Acetate + [Oxidized NADPH---hemoprotein reductase] + H2O (R13460, EC 1.14.14.32). Catalysed by steroid 17alpha-monooxygenase / 17alpha-hydroxyprogesterone deacetylase: 107290855.
17alpha-Hydroxyprogesterone => Androstenedione. 17alpha-Hydroxyprogesterone + [Reduced NADPH---hemoprotein reductase] + Oxygen <=> Androstenedione + Acetate + [Oxidized NADPH---hemoprotein reductase] + H2O (R08518, EC 1.14.14.32). Catalysed by steroid 17alpha-monooxygenase / 17alpha-hydroxyprogesterone deacetylase: 107290855.
Androstenedione => 5beta-Androstane-3,17-dione. 5beta-Androstane-3,17-dione + NADP+ <=> H+ + NADPH + Androstenedione (R01835, EC 1.3.1.3). Catalysed by 3-oxo-5-beta-steroid 4-dehydrogenase: AKR1D1.
Etiocholanolone => Etiocholan-3alpha-ol-17-one 3-glucuronide. Etiocholanolone + UDP-glucuronate <=> Etiocholan-3alpha-ol-17-one 3-glucuronide + UDP (R04352, EC 2.4.1.17). Catalysed by glucuronosyltransferase: 107286748, UGT1A1 (107294035).
Androstenedione => 11beta-Hydroxyandrost-4-ene-3,17-dione. 2 Reduced adrenal ferredoxin + Androstenedione + Oxygen + 2 H+ <=> 11beta-Hydroxyandrost-4-ene-3,17-dione + 2 Oxidized adrenal ferredoxin + H2O (R02725, EC 1.14.15.4). Catalysed by steroid 11beta-monooxygenase: 107300041.
Androstenedione => 5alpha-Androstane-3,17-dione. 5alpha-Androstane-3,17-dione + NADP+ <=> Androstenedione + NADPH + H+ (R10242, EC 1.3.1.22). Catalysed by 3-oxo-5-alpha-steroid 4-dehydrogenase 1: SRD5A1; 3-oxo-5-alpha-steroid 4-dehydrogenase 2: SRD5A2; 3-oxo-5-alpha-steroid 4-dehydrogenase 3 / polyprenol reductase: SRD5A3.
5alpha-Androstane-3,17-dione => Androsterone. Androsterone + NAD+ <=> 5alpha-Androstane-3,17-dione + NADH + H+ (R02476, EC 1.1.1.239, 1.1.1.-). Catalysed by 17beta-estradiol 17-dehydrogenase / all-trans-retinol dehydrogenase (NAD+) / 3alpha(17beta)-hydroxysteroid dehydrogenase (NAD+): 107293735; 11-cis-retinol dehydrogenase / 3alpha-hydroxysteroid dehydrogenase: RDH5; retinol dehydrogenase / 3alpha-hydroxysteroid dehydrogenase: DHRS9.
Androsterone => Androsterone glucuronide. Androsterone + UDP-glucuronate <=> Androsterone glucuronide + UDP (R02478, EC 2.4.1.17). Catalysed by glucuronosyltransferase: 107286748, UGT1A1.
5alpha-Androstane-3,17-dione => Dihydrotestosterone. 5alpha-Androstane-3,17-dione + NADPH + H+ <=> Dihydrotestosterone + NADP+ (R13220, EC 1.1.1.64). Catalysed by testosterone 17beta-dehydrogenase (NADP+): HSD17B3.
Cholesterol => Cholesterol sulfate. Cholesterol + 3'-Phosphoadenylyl sulfate <=> Cholesterol sulfate + Adenosine 3',5'-bisphosphate (R08977, EC 2.8.2.2). Catalysed by alcohol sulfotransferase: 107283076, SULT2B1.
20alpha-Hydroxycholesterol => 17alpha,20alpha-Dihydroxycholesterol. 20alpha-Hydroxycholesterol + [Reduced NADPH---hemoprotein reductase] + Oxygen <=> 17alpha,20alpha-Dihydroxycholesterol + [Oxidized NADPH---hemoprotein reductase] + H2O (R04853, EC 1.14.14.19). Catalysed by steroid 17alpha-monooxygenase / 17alpha-hydroxyprogesterone deacetylase: 107290855.
17alpha,20alpha-Dihydroxycholesterol => 4-Methylpentanal + 17alpha-Hydroxypregnenolone. 17alpha,20alpha-Dihydroxycholesterol + 2 Oxygen + 4 H+ + 4 Reduced adrenal ferredoxin <=> 17alpha-Hydroxypregnenolone + 4-Methylpentanal + 3 H2O + 4 Oxidized adrenal ferredoxin (R04676, EC 1.14.15.6). Catalysed by cholesterol monooxygenase (side-chain-cleaving): 107291917.
Progesterone => 5alpha-Pregnane-3,20-dione. 5alpha-Pregnane-3,20-dione + NADP+ <=> Progesterone + NADPH + H+ (R02208, EC 1.3.1.22). Catalysed by 3-oxo-5-alpha-steroid 4-dehydrogenase 1: SRD5A1; 3-oxo-5-alpha-steroid 4-dehydrogenase 2: SRD5A2; 3-oxo-5-alpha-steroid 4-dehydrogenase 3 / polyprenol reductase: SRD5A3.
Allopregnanolone => 5alpha-Pregnane-3alpha,17alpha-diol-20-one. Allopregnanolone + [Reduced NADPH---hemoprotein reductase] + Oxygen <=> 5alpha-Pregnane-3alpha,17alpha-diol-20-one + [Oxidized NADPH---hemoprotein reductase] + H2O (R13213, EC 1.14.14.19). Catalysed by steroid 17alpha-monooxygenase / 17alpha-hydroxyprogesterone deacetylase: 107290855.
5alpha-Pregnane-3,20-dione => 5alpha-Pregnan-17alpha-ol-3,20-dione. 5alpha-Pregnane-3,20-dione + [Reduced NADPH---hemoprotein reductase] + Oxygen <=> 5alpha-Pregnan-17alpha-ol-3,20-dione + [Oxidized NADPH---hemoprotein reductase] + H2O (R13212, EC 1.14.14.19). Catalysed by steroid 17alpha-monooxygenase / 17alpha-hydroxyprogesterone deacetylase: 107290855.
Progesterone <=> 5beta-Pregnane-3,20-dione. 5beta-Pregnane-3,20-dione + Acceptor <=> Progesterone + Reduced acceptor (R02215, EC 1.3.99.6). Catalysed by 3-oxo-5-beta-steroid 4-dehydrogenase: AKR1D1.
Progesterone => 11beta-Hydroxyprogesterone. Progesterone + 2 Reduced ferredoxin + Oxygen + 2 H+ <=> 11beta-Hydroxyprogesterone + 2 Oxidized ferredoxin + H2O (R02218, EC 1.14.15.4). Catalysed by steroid 11beta-monooxygenase: 107300041.
11beta-Hydroxyprogesterone => Corticosterone. 11beta-Hydroxyprogesterone + [Reduced NADPH---hemoprotein reductase] + Oxygen <=> Corticosterone + [Oxidized NADPH---hemoprotein reductase] + H2O (R03849, EC 1.14.14.16). Catalysed by steroid 21-monooxygenase: 107293207.
Corticosterone => 11-Dehydrocorticosterone. Corticosterone + NAD+ <=> 11-Dehydrocorticosterone + NADH + H+ (R03847, EC 1.1.1.-). Catalysed by corticosteroid 11-beta-dehydrogenase isozyme 2: HSD11B2.
Corticosterone => 11-Dehydrocorticosterone. Corticosterone + NADP+ <=> 11-Dehydrocorticosterone + NADPH + H+ (R03848, EC 1.1.1.146). Catalysed by corticosteroid 11-beta-dehydrogenase isozyme 1: HSD11B1, 107301624.
11beta-Hydroxyprogesterone => 21-Deoxycortisol. 21-Deoxycortisol + [Oxidized NADPH---hemoprotein reductase] + H2O <=> 11beta-Hydroxyprogesterone + [Reduced NADPH---hemoprotein reductase] + Oxygen (R04852, EC 1.14.14.19). Catalysed by steroid 17alpha-monooxygenase / 17alpha-hydroxyprogesterone deacetylase: 107290855.
Progesterone => 5beta-Pregnane-3,20-dione. Progesterone + NADPH + H+ <=> 5beta-Pregnane-3,20-dione + NADP+ (R02219, EC 1.3.1.3). Catalysed by 3-oxo-5-beta-steroid 4-dehydrogenase: AKR1D1.
Dehydroepiandrosterone => Dehydroepiandrosterone sulfate. 3'-Phosphoadenylyl sulfate + Dehydroepiandrosterone <=> Adenosine 3',5'-bisphosphate + Dehydroepiandrosterone sulfate (R03405, EC 2.8.2.2). Catalysed by alcohol sulfotransferase: 107283076, SULT2B1.
Androstenediol => Testosterone. Testosterone + H+ + NADH <=> Androstenediol + NAD+ (R02499, EC 1.1.1.145, 5.3.3.1). Catalysed by 3beta-hydroxy-Delta5-steroid dehydrogenase / steroid Delta-isomerase: 107285816.
Testosterone => 5beta-Dihydrotestosterone. 5beta-Dihydrotestosterone + NADP+ <=> Testosterone + NADPH + H+ (R02498, EC 1.3.1.3). Catalysed by 3-oxo-5-beta-steroid 4-dehydrogenase: AKR1D1.
Testosterone => 19-Hydroxytestosterone. Testosterone + [Reduced NADPH---hemoprotein reductase] + Oxygen <=> 19-Hydroxytestosterone + [Oxidized NADPH---hemoprotein reductase] + H2O (R02501, EC 1.14.14.14). Catalysed by aromatase: 107300116.
19-Hydroxytestosterone => 19-Oxotestosterone. 19-Hydroxytestosterone + [Reduced NADPH---hemoprotein reductase] + Oxygen <=> 19-Oxotestosterone + [Oxidized NADPH---hemoprotein reductase] + 2 H2O (R04761, EC 1.14.14.14). Catalysed by aromatase: 107300116.
19-Oxotestosterone => Estradiol-17beta. 19-Oxotestosterone + Oxygen + [Reduced NADPH---hemoprotein reductase] <=> Estradiol-17beta + Formate + [Oxidized NADPH---hemoprotein reductase] + H2O (R03087, EC 1.14.14.14). Catalysed by aromatase: 107300116.
Estradiol-17beta <=> Estrone. Estradiol-17beta + NAD+ <=> Estrone + NADH + H+ (R02352, EC 1.1.1.62). Catalysed by 17beta-estradiol 17-dehydrogenase / very-long-chain 3-oxoacyl-CoA reductase: HSD17B12; 17beta-estradiol 17-dehydrogenase / 3alpha(17beta)-hydroxysteroid dehydrogenase (NAD+): HSD17B2; 17beta-estradiol 17-dehydrogenase / all-trans-retinol dehydrogenase (NAD+) / 3alpha(17beta)-hydroxysteroid dehydrogenase (NAD+): 107293735; 17beta-estradiol 17-dehydrogenase / 3alpha(17beta)-hydroxysteroid dehydrogenase (NAD+) / 3-oxoacyl-[acyl-carrier protein] reductase alpha subunit: HSD17B8; 17beta-estradiol 17-dehydrogenase / 3beta-hydroxysteroid 3-dehydrogenase: HSD17B7.
2-Hydroxyestrone => 2-Methoxyestrone. 2-Hydroxyestrone + S-Adenosyl-L-methionine <=> 2-Methoxyestrone + S-Adenosyl-L-homocysteine (R04762, EC 2.1.1.6). Catalysed by catechol O-methyltransferase: COMT (107294358), 107297401.
2-Methoxyestrone => 2-Methoxyestrone 3-glucuronide. 2-Methoxyestrone + UDP-glucuronate <=> 2-Methoxyestrone 3-glucuronide + UDP (R04353, EC 2.4.1.17). Catalysed by glucuronosyltransferase: 107286748, UGT1A1.
Estrone => Estrone glucuronide. Estrone + UDP-glucuronate <=> Estrone glucuronide + UDP (R02358, EC 2.4.1.17). Catalysed by glucuronosyltransferase: 107286748, UGT1A1.
Estradiol-17beta <=> Estrone. Estradiol-17beta + NADP+ <=> Estrone + NADPH + H+ (R02353, EC 1.1.1.62). Catalysed by 17beta-estradiol 17-dehydrogenase / very-long-chain 3-oxoacyl-CoA reductase: HSD17B12; 17beta-estradiol 17-dehydrogenase / 3alpha(17beta)-hydroxysteroid dehydrogenase (NAD+): HSD17B2; 17beta-estradiol 17-dehydrogenase / all-trans-retinol dehydrogenase (NAD+) / 3alpha(17beta)-hydroxysteroid dehydrogenase (NAD+): 107293735; 17beta-estradiol 17-dehydrogenase / 3alpha(17beta)-hydroxysteroid dehydrogenase (NAD+) / 3-oxoacyl-[acyl-carrier protein] reductase alpha subunit: HSD17B8; 17beta-estradiol 17-dehydrogenase / 3beta-hydroxysteroid 3-dehydrogenase: HSD17B7.
Estradiol-17beta => 2-Hydroxyestradiol. Estradiol-17beta + H+ + Oxygen + NADH <=> 2-Hydroxyestradiol + NAD+ + H2O (R03088, EC 1.14.14.1). Catalysed by cytochrome P450 family 1 subfamily B1: 107287481.
2-Hydroxyestradiol => 2-Methoxy-17beta-estradiol. 2-Hydroxyestradiol + S-Adenosyl-L-methionine <=> 2-Methoxy-17beta-estradiol + S-Adenosyl-L-homocysteine (R04764, EC 2.1.1.6). Catalysed by catechol O-methyltransferase: COMT, 107297401.
2-Methoxy-17beta-estradiol => 2-Methoxy-estradiol-17beta 3-glucuronide. 2-Methoxy-17beta-estradiol + UDP-glucuronate <=> 2-Methoxy-estradiol-17beta 3-glucuronide + UDP (R04354, EC 2.4.1.17). Catalysed by glucuronosyltransferase: 107286748, UGT1A1.
Estriol <=> 16alpha-Hydroxyestrone. Estriol + NAD+ <=> 16alpha-Hydroxyestrone + NADH + H+ (R04681, EC 1.1.1.62). Catalysed by 17beta-estradiol 17-dehydrogenase / very-long-chain 3-oxoacyl-CoA reductase: HSD17B12; 17beta-estradiol 17-dehydrogenase / 3alpha(17beta)-hydroxysteroid dehydrogenase (NAD+): HSD17B2; 17beta-estradiol 17-dehydrogenase / all-trans-retinol dehydrogenase (NAD+) / 3alpha(17beta)-hydroxysteroid dehydrogenase (NAD+): 107293735; 17beta-estradiol 17-dehydrogenase / 3alpha(17beta)-hydroxysteroid dehydrogenase (NAD+) / 3-oxoacyl-[acyl-carrier protein] reductase alpha subunit: HSD17B8; 17beta-estradiol 17-dehydrogenase / 3beta-hydroxysteroid 3-dehydrogenase: HSD17B7.
Estriol <=> 16alpha-Hydroxyestrone. Estriol + NADP+ <=> 16alpha-Hydroxyestrone + NADPH + H+ (R04682, EC 1.1.1.62). Catalysed by 17beta-estradiol 17-dehydrogenase / very-long-chain 3-oxoacyl-CoA reductase: HSD17B12; 17beta-estradiol 17-dehydrogenase / 3alpha(17beta)-hydroxysteroid dehydrogenase (NAD+): HSD17B2; 17beta-estradiol 17-dehydrogenase / all-trans-retinol dehydrogenase (NAD+) / 3alpha(17beta)-hydroxysteroid dehydrogenase (NAD+): 107293735; 17beta-estradiol 17-dehydrogenase / 3alpha(17beta)-hydroxysteroid dehydrogenase (NAD+) / 3-oxoacyl-[acyl-carrier protein] reductase alpha subunit: HSD17B8; 17beta-estradiol 17-dehydrogenase / 3beta-hydroxysteroid 3-dehydrogenase: HSD17B7.
Estriol => 16-Glucuronide-estriol. UDP-glucuronate + Estriol <=> UDP + 16-Glucuronide-estriol (R04683, EC 2.4.1.17). Catalysed by glucuronosyltransferase: 107286748, UGT1A1.
Estradiol-17beta => 2-Hydroxyestradiol. Estradiol-17beta + H+ + Oxygen + NADPH <=> 2-Hydroxyestradiol + NADP+ + H2O (R03090, EC 1.14.14.1). Catalysed by cytochrome P450 family 1 subfamily B1: 107287481.
Estradiol-17beta => Estradiol-17beta 3-glucuronide. Estradiol-17beta + UDP-glucuronate <=> Estradiol-17beta 3-glucuronide + UDP (R03091, EC 2.4.1.17). Catalysed by glucuronosyltransferase: 107286748, UGT1A1.
Testosterone => Testosterone glucuronide. Testosterone + UDP-glucuronate <=> Testosterone glucuronide + UDP (R02502, EC 2.4.1.17). Catalysed by glucuronosyltransferase: 107286748, UGT1A1.
16alpha-Hydroxydehydroepiandrosterone => 16alpha-Hydroxyandrost-4-ene-3,17-dione. 16alpha-Hydroxyandrost-4-ene-3,17-dione + H+ + NADH <=> 16alpha-Hydroxydehydroepiandrosterone + NAD+ (R04678, EC 1.1.1.145, 5.3.3.1). Catalysed by 3beta-hydroxy-Delta5-steroid dehydrogenase / steroid Delta-isomerase: 107285816.
Dehydroepiandrosterone => 7alpha-Hydroxydehydroepiandrosterone. Dehydroepiandrosterone + Oxygen + [Reduced NADPH---hemoprotein reductase] <=> 7alpha-Hydroxydehydroepiandrosterone + [Oxidized NADPH---hemoprotein reductase] + H2O (R08961, EC 1.14.14.23). Catalysed by cholesterol 7alpha-monooxygenase: 107284319.
Aldosterone => 11beta,21-Dihydroxy-3,20-oxo-5beta-pregnan-18-al. 11beta,21-Dihydroxy-3,20-oxo-5beta-pregnan-18-al + NADP+ <=> Aldosterone + NADPH + H+ (R03713, EC 1.3.1.3). Catalysed by 3-oxo-5-beta-steroid 4-dehydrogenase: AKR1D1.
Cortisone => 17alpha,21-Dihydroxy-5beta-pregnane-3,11,20-trione. 17alpha,21-Dihydroxy-5beta-pregnane-3,11,20-trione + NADP+ <=> Cortisone + NADPH + H+ (R02893, EC 1.3.1.3). Catalysed by 3-oxo-5-beta-steroid 4-dehydrogenase: AKR1D1.
Tetrahydrocorticosterone => 3alpha,21-Dihydroxy-5beta-pregnane-11,20-dione. Tetrahydrocorticosterone + NADP+ <=> 3alpha,21-Dihydroxy-5beta-pregnane-11,20-dione + NADPH + H+ (R04840, EC 1.1.1.146). Catalysed by corticosteroid 11-beta-dehydrogenase isozyme 1: HSD11B1, 107301624.

Other genes on the map
DHRS11 (107294873): 17beta-estradiol 17-dehydrogenase / 3beta-hydroxysteroid 3-dehydrogenase [K22970; EC 1.1.1.62, 1.1.1.270]

Modules complete in this genome
Steroid hormone biosynthesis, cholesterol => pregnenolone => progesterone (M00107)
C21-Steroid hormone biosynthesis, progesterone => cortisol/cortisone (M00109)
C19/C18-Steroid hormone biosynthesis, pregnenolone => androstenedione => estrone (M00110)
C19-Steroid hormone biosynthesis (androgen backdoor pathway), pregnenolone => androsterone => dihydrotestosterone (M00977)
C19-Steroid hormone biosynthesis, pregnenolone => testosterone => dihydrotestosterone (M00976)
